Organism: Solanum lycopersicum
Source: MapMan bin assignment (MapMan store resource 539)

Genes assigned to this bin (4):
- Solyc03g111290
- Solyc03g111280
- LOC101262587 (cytochrome P450 94B3)
- LOC101263302 (cytochrome P450 94B3-like)

MapMan bin: Phytohormone action > jasmonic acid > conjugation and degradation > jasmonoyl-amino acid hydroxylase (CYP94B)
Identifier: 11.7.3.4
Parent bin: Phytohormone action > jasmonic acid > conjugation and degradation
